KBase model GCF_000317635.1: genome-scale metabolic model of Halothece sp. PCC 7418

The model has 992 reactions, 938 metabolites and 721 genes. Metabolites by compartment: cytosol 869, extracellular space 69.
The model file names no subsystems; reactions are grouped by the subsystem or pathway that their identifiers have in BiGG, VMH, KEGG or MetaCyc, so a group may be only a fragment of its pathway.

Subsystems (reactions, genes):
- Reactions with no subsystem: 205, 184
- Exchange and demand reactions: 71, 0
- Porphyrin and chlorophyll metabolism: 48, 48
- Glycerophospholipid metabolism: 43, 9
- Transport: 42, 37
- Purine metabolism: 40, 45
- Pyrimidine metabolism: 32, 25
- Fatty acid biosynthesis: 30, 15
- Glycolysis / Gluconeogenesis: 20, 25
- Phenylalanine, tyrosine and tryptophan biosynthesis: 19, 18
- Transport, Inner Membrane: 18, 16
- Lipopolysaccharide biosynthesis: 18, 6
- Folate biosynthesis: 16, 27
- Ubiquinone and other terpenoid-quinone biosynthesis: 16, 13
- Oxidative Phosphorylation: 15, 20
- Arginine and proline metabolism: 15, 14
- Glycine, serine and threonine metabolism: 15, 19
- Cysteine and methionine metabolism: 14, 18
- Terpenoid backbone biosynthesis: 13, 9
- Pentose phosphate pathway: 13, 13
- Alanine, aspartate and glutamate metabolism: 12, 19
- Pantothenate and CoA biosynthesis: 11, 7
- Histidine metabolism: 11, 11
- Amino sugar and nucleotide sugar metabolism: 11, 12
- Nicotinate and nicotinamide metabolism: 10, 12
- Lipopolysaccharide Biosynthesis / Recycling: 10, 0
- Riboflavin metabolism: 9, 6
- Valine, leucine and isoleucine biosynthesis: 9, 7
- Inorganic Ion Transport and Metabolism: 8, 27
- Lysine biosynthesis: 8, 7
- Peptidoglycan biosynthesis: 7, 4
- Starch and sucrose metabolism: 7, 5
- Vitamin B6 metabolism: 7, 6
- Citrate cycle (TCA cycle): 7, 5
- Glyoxylate and dicarboxylate metabolism: 7, 6
- Pyruvate metabolism: 7, 9
- Cofactor and Prosthetic Group Biosynthesis: 6, 9
- Fructose and mannose metabolism: 6, 6
- Streptomycin biosynthesis: 6, 11
- One carbon pool by folate: 6, 3
- Nitrogen metabolism: 6, 7
- Carbon fixation in photosynthetic organisms: 6, 9
- Thiamine metabolism: 5, 4
- Propanoate metabolism: 5, 3
- Glutathione metabolism: 4, 6
- Glycerolipid metabolism: 4, 5
- Alternate Carbon Metabolism: 4, 4
- Carotenoid biosynthesis: 3, 1
- Methane metabolism: 3, 5
- Transport, extracellular: 3, 4
- Phenylalanine metabolism: 3, 3
- Valine, leucine and isoleucine degradation: 3, 1
- D-Glutamine and D-glutamate metabolism: 3, 3
- beta-Alanine metabolism: 3, 3
- Inositol phosphate metabolism: 2, 1
- Sulfur metabolism: 2, 1
- Galactose metabolism: 2, 4
- superpathway of chorismate metabolism: 2, 1
- Lysine degradation: 2, 1
- Citric Acid Cycle: 2, 2
- Lipid A-core biosynthesis (E. coli K-12): 2, 1
- adenosylcobalamin biosynthesis II (aerobic): 2, 3
- D-Alanine metabolism: 2, 1
- aerobic respiration I (cytochrome c): 2, 4
- long-chain fatty acid activation: 2, 2
- Biotin metabolism: 2, 2
- (aminomethyl)phosphonate degradation: 1, 1
- Cysteine Metabolism: 1, 2
- Taurine and hypotaurine metabolism: 1, 1
- Transport, Vacuolar: 1, 0
- Purine and Pyrimidine Biosynthesis: 1, 1
- poly(ribitol phosphate) wall teichoic acid biosynthesis I (B. subtilis): 1, 2
- Cyanoamino acid metabolism: 1, 1
- Tryptophan metabolism: 1, 1
- Butirosin and neomycin biosynthesis: 1, 1
- catechol degradation to beta-ketoadipate: 1, 1
- Teichoic acid biosynthesis: 1, 1
- superpathway of phospholipid biosynthesis I (bacteria): 1, 2
- Peptidoglycan Metabolism: 1, 1
- Lipoic acid metabolism: 1, 1
- superoxide radicals degradation: 1, 1
- Oxidoreduction of electron transfer metabolites: 1, 8
- rubber biosynthesis: 1, 1
- Alanine and Aspartate Metabolism: 1, 1
- heterolactic fermentation: 1, 1
- ATP biosynthesis: 1, 9
- Butanoate metabolism: 1, 2
- ophiobolin F biosynthesis: 1, 1
- enterobacterial common antigen biosynthesis: 1, 1
- Quinone Biosynthesis: 1, 1
- Selenocompound metabolism: 1, 1
- Carbon fixation pathways in prokaryotes: 1, 2
- Channel-type facilitator: 1, 2
- trehalose biosynthesis I: 1, 1
- Nucleotide Metabolism: 1, 1
- Aminobenzoate degradation: 1, 10
- superpathway of histidine, purine, and pyrimidine biosynthesis: 1, 1
- Transport, Outer Membrane Porin: 1, 15
- sedoheptulose bisphosphate bypass: 1, 1
- pentose phosphate pathway (oxidative branch) I: 1, 1
- Fatty acid activation: 1, 2
- Lipids: 1, 0
- L-lysine biosynthesis I: 1, 0
- Fatty acid synthesis: 1, 0
- trehalose degradation III: 1, 0
- L-isoleucine degradation I: 1, 0
- L-leucine degradation I: 1, 0
- Toluene degradation: 1, 0
- Valine, leucine, and isoleucine metabolism: 1, 0
- 1,3-propanediol biosynthesis (engineered): 1, 0
- superpathway of (Kdo)2-lipid A biosynthesis: 1, 0

Biomass reaction GramNegativeBiomass auto biomass: 35.5403 H2O + 40.1102 ATP + 0.00309647 NAD + 0.00309647 NADP + 0.00309647 CoA + 0.00309647 FAD + 0.00309647 Pyridoxal phosphate + 0.00309647 S-Adenosyl-L-methionine + 0.219088 L-Glutamate + 0.00309647 Heme + 0.00309647 Mn2+ + 0.50987 Glycine + 0.00309647 Zn2+ + 0.427934 L-Alanine + 0.135407 GTP + 0.285438 L-Lysine + 0.200831 L-Aspartate + 0.00309647 GSH + 0.00309647 Sulfate + 0.246697 L-Arginine + 0.0841036 CTP + 0.219088 L-Glutamine + 0.179456 L-Serine + 0.00309647 TPP + 0.00309647 Cu2+ + 0.127801 L-Methionine + 0.0908319 UTP + 0.00309647 Ca2+ + 0.0472019 L-Tryptophan + 0.154519 L-Phenylalanine + 0.120677 L-Tyrosine + 0.0761465 L-Cysteine + 0.00309647 Tetrahydrofolate + 0.00309647 Cl- + 0.375389 L-Leucine + 0.0182969 dATP + 0.00309647 Putrescine + 0.0792636 L-Histidine + 0.184355 L-Proline + 0.200831 L-Asparagine + 0.00309647 Co2+ + 0.352233 L-Valine + 0.211073 L-Threonine + 0.00309647 Calomide + 0.00309647 10-Formyltetrahydrofolate + 0.00309647 K+ + 0.00309647 Riboflavin + 0.0137467 dGTP + 0.00309647 Mg + 0.00309647 Spermidine + 0.241799 L-Isoleucine + 0.00309647 5-Methyltetrahydrofolate + 0.0137467 dCTP + 0.0182969 TTP + 0.00309647 Siroheme + 0.0250106 Bactoprenyl diphosphate + 0.00309647 Fe2+ + 0.00309647 fe3 + 0.00309647 ACP + 0.00309647 2-Demethylmenaquinone 8 + 0.0250106 core oligosaccharide lipid A + 0.00309647 Menaquinone 8 + 0.010648 phosphatidylethanolamine dioctadecanoyl + 0.010648 Phosphatidylglycerol dioctadecanoyl + 0.00309647 Ubiquinone-8 + 0.0250106 Peptidoglycan polymer (n subunits) + 0.010648 Diisoheptadecanoylphosphatidylethanolamine + 0.010648 Dianteisoheptadecanoylphosphatidylethanolamine + 0.010648 Diisoheptadecanoylphosphatidylglycerol + 0.010648 Dianteisoheptadecanoylphosphatidylglycerol + 0.010648 Stearoylcardiolipin (B. subtilis) + 0.010648 Isoheptadecanoylcardiolipin (B. subtilis) + 0.010648 Anteisoheptadecanoylcardiolipin (B. subtilis) + Protein biosynthesis + DNA replication + RNA transcription => 40 ADP + 39.9969 Phosphate + 0.484605 PPi + 40 H+ + 0.00309647 Dimethylbenzimidazole + 0.00309647 Cobinamide + Biomass + 0.00309647 apo-ACP + 0.0250106 Peptidoglycan polymer (n-1 subunits)